Fatty acid biosynthesis - Staphylococcus sp. AntiMn-1
KEGG pathway stap00061
Organism: Staphylococcus sp. AntiMn-1 (Prokaryotes > Bacteria > Bacilli > Staphylococcus)
Projected from a reference pathway through KEGG orthologs, so not all of it need apply to this organism.
Only part of this genome's gene assignments is listed here.
Class: Metabolism > Lipid metabolism

[Fatty acid biosynthesis, elongation (module M00083, complete in this genome)]
1. Acetyl-[acyl-carrier protein] + Malonyl-[acyl-carrier protein] => Acetoacetyl-[acp]. Acetyl-[acyl-carrier protein] + Malonyl-[acyl-carrier protein] <=> Acetoacetyl-[acp] + CO2 + Acyl-carrier protein (R04355, EC 2.3.1.179). Catalysed by 3-oxoacyl-[acyl-carrier-protein] synthase II: AOB58_1009.
2. Acetoacetyl-[acp] <=> (3R)-3-Hydroxybutanoyl-[acyl-carrier protein]. Reaction R04533.
3. (3R)-3-Hydroxybutanoyl-[acyl-carrier protein] <=> But-2-enoyl-[acyl-carrier protein]. (3R)-3-Hydroxybutanoyl-[acyl-carrier protein] <=> But-2-enoyl-[acyl-carrier protein] + H2O (R04428, EC 4.2.1.59). Catalysed by 3-hydroxyacyl-[acyl-carrier-protein] dehydratase: AOB58_2648.
4. But-2-enoyl-[acyl-carrier protein] <=> Butyryl-[acp]. Butyryl-[acp] + NAD+ <=> But-2-enoyl-[acyl-carrier protein] + NADH + H+ (R04429, EC 1.3.1.9). Catalysed by enoyl-[acyl-carrier protein] reductase I: AOB58_986. Alternatively: Butyryl-[acp] + NADP+ <=> But-2-enoyl-[acyl-carrier protein] + NADPH + H+ (R04430, EC 1.3.1.10). Catalysed by enoyl-[acyl-carrier protein] reductase I: AOB58_986.
5. Butyryl-[acp] + Malonyl-[acyl-carrier protein] => 3-Oxohexanoyl-[acp]. Butyryl-[acp] + Malonyl-[acyl-carrier protein] <=> 3-Oxohexanoyl-[acp] + CO2 + Acyl-carrier protein (R04952, EC 2.3.1.179). Catalysed by 3-oxoacyl-[acyl-carrier-protein] synthase II: AOB58_1009.
6. 3-Oxohexanoyl-[acp] <=> (3R)-3-Hydroxyhexanoyl-[acyl-carrier protein]. Reaction R04953.
7. (3R)-3-Hydroxyhexanoyl-[acyl-carrier protein] <=> trans-Hex-2-enoyl-[acp]. (3R)-3-Hydroxyhexanoyl-[acyl-carrier protein] <=> trans-Hex-2-enoyl-[acp] + H2O (R04954, EC 4.2.1.59). Catalysed by 3-hydroxyacyl-[acyl-carrier-protein] dehydratase: AOB58_2648.
8. trans-Hex-2-enoyl-[acp] <=> Hexanoyl-[acp]. Hexanoyl-[acp] + NAD+ <=> trans-Hex-2-enoyl-[acp] + NADH + H+ (R04955, EC 1.3.1.9). Catalysed by enoyl-[acyl-carrier protein] reductase I: AOB58_986. Alternatively: Hexanoyl-[acp] + NADP+ <=> trans-Hex-2-enoyl-[acp] + NADPH + H+ (R04956, EC 1.3.1.10). Catalysed by enoyl-[acyl-carrier protein] reductase I: AOB58_986.
9. Hexanoyl-[acp] + Malonyl-[acyl-carrier protein] => 3-Oxooctanoyl-[acp]. Hexanoyl-[acp] + Malonyl-[acyl-carrier protein] <=> 3-Oxooctanoyl-[acp] + CO2 + Acyl-carrier protein (R04957, EC 2.3.1.179). Catalysed by 3-oxoacyl-[acyl-carrier-protein] synthase II: AOB58_1009.
10. 3-Oxooctanoyl-[acp] <=> (3R)-3-Hydroxyoctanoyl-[acyl-carrier protein]. Reaction R04536.
11. (3R)-3-Hydroxyoctanoyl-[acyl-carrier protein] <=> trans-Oct-2-enoyl-[acp]. (3R)-3-Hydroxyoctanoyl-[acyl-carrier protein] <=> trans-Oct-2-enoyl-[acp] + H2O (R04537, EC 4.2.1.59). Catalysed by 3-hydroxyacyl-[acyl-carrier-protein] dehydratase: AOB58_2648.
12. trans-Oct-2-enoyl-[acp] <=> Octanoyl-[acp]. Octanoyl-[acp] + NAD+ <=> trans-Oct-2-enoyl-[acp] + NADH + H+ (R04958, EC 1.3.1.9). Catalysed by enoyl-[acyl-carrier protein] reductase I: AOB58_986. Alternatively: Octanoyl-[acp] + NADP+ <=> trans-Oct-2-enoyl-[acp] + NADPH + H+ (R04959, EC 1.3.1.10). Catalysed by enoyl-[acyl-carrier protein] reductase I: AOB58_986.
13. Octanoyl-[acp] + Malonyl-[acyl-carrier protein] => 3-Oxodecanoyl-[acp]. Octanoyl-[acp] + Malonyl-[acyl-carrier protein] <=> 3-Oxodecanoyl-[acp] + CO2 + Acyl-carrier protein (R04960, EC 2.3.1.179). Catalysed by 3-oxoacyl-[acyl-carrier-protein] synthase II: AOB58_1009.
14. 3-Oxodecanoyl-[acp] <=> (3R)-3-Hydroxydecanoyl-[acyl-carrier protein]. Reaction R04534.
15. (3R)-3-Hydroxydecanoyl-[acyl-carrier protein] <=> trans-Dec-2-enoyl-[acp]. (3R)-3-Hydroxydecanoyl-[acyl-carrier protein] <=> trans-Dec-2-enoyl-[acp] + H2O (R04535, EC 4.2.1.59). Catalysed by 3-hydroxyacyl-[acyl-carrier-protein] dehydratase: AOB58_2648.
16. trans-Dec-2-enoyl-[acp] <=> Decanoyl-[acp]. Decanoyl-[acp] + NAD+ <=> trans-Dec-2-enoyl-[acp] + NADH + H+ (R04961, EC 1.3.1.9). Catalysed by enoyl-[acyl-carrier protein] reductase I: AOB58_986. Alternatively: Decanoyl-[acp] + NADP+ <=> trans-Dec-2-enoyl-[acp] + NADPH + H+ (R04962, EC 1.3.1.10). Catalysed by enoyl-[acyl-carrier protein] reductase I: AOB58_986.
17. Decanoyl-[acp] + Malonyl-[acyl-carrier protein] => 3-Oxododecanoyl-[acp]. Decanoyl-[acp] + Malonyl-[acyl-carrier protein] <=> 3-Oxododecanoyl-[acp] + CO2 + Acyl-carrier protein (R04963, EC 2.3.1.179). Catalysed by 3-oxoacyl-[acyl-carrier-protein] synthase II: AOB58_1009.
18. 3-Oxododecanoyl-[acp] <=> (3R)-3-Hydroxydodecanoyl-[acyl-carrier protein]. Reaction R04964.
19. (3R)-3-Hydroxydodecanoyl-[acyl-carrier protein] <=> trans-Dodec-2-enoyl-[acp]. (3R)-3-Hydroxydodecanoyl-[acyl-carrier protein] <=> trans-Dodec-2-enoyl-[acp] + H2O (R04965, EC 4.2.1.59). Catalysed by 3-hydroxyacyl-[acyl-carrier-protein] dehydratase: AOB58_2648.
20. trans-Dodec-2-enoyl-[acp] <=> Dodecanoyl-[acyl-carrier protein]. Dodecanoyl-[acyl-carrier protein] + NAD+ <=> trans-Dodec-2-enoyl-[acp] + NADH + H+ (R04724, EC 1.3.1.9). Catalysed by enoyl-[acyl-carrier protein] reductase I: AOB58_986. Alternatively: Dodecanoyl-[acyl-carrier protein] + NADP+ <=> trans-Dodec-2-enoyl-[acp] + NADPH + H+ (R04725, EC 1.3.1.10). Catalysed by enoyl-[acyl-carrier protein] reductase I: AOB58_986.
21. Dodecanoyl-[acyl-carrier protein] + Malonyl-[acyl-carrier protein] => 3-Oxotetradecanoyl-[acp]. Dodecanoyl-[acyl-carrier protein] + Malonyl-[acyl-carrier protein] <=> 3-Oxotetradecanoyl-[acp] + CO2 + Acyl-carrier protein (R04726, EC 2.3.1.179). Catalysed by 3-oxoacyl-[acyl-carrier-protein] synthase II: AOB58_1009.
22. 3-Oxotetradecanoyl-[acp] <=> (3R)-3-Hydroxytetradecanoyl-[acyl-carrier protein]. Reaction R04566.
23. (3R)-3-Hydroxytetradecanoyl-[acyl-carrier protein] <=> trans-Tetradec-2-enoyl-[acp]. (3R)-3-Hydroxytetradecanoyl-[acyl-carrier protein] <=> trans-Tetradec-2-enoyl-[acp] + H2O (R04568, EC 4.2.1.59). Catalysed by 3-hydroxyacyl-[acyl-carrier-protein] dehydratase: AOB58_2648.
24. trans-Tetradec-2-enoyl-[acp] <=> Tetradecanoyl-[acp]. Tetradecanoyl-[acp] + NAD+ <=> trans-Tetradec-2-enoyl-[acp] + NADH + H+ (R04966, EC 1.3.1.9). Catalysed by enoyl-[acyl-carrier protein] reductase I: AOB58_986. Alternatively: Tetradecanoyl-[acp] + NADP+ <=> trans-Tetradec-2-enoyl-[acp] + NADPH + H+ (R04967, EC 1.3.1.10). Catalysed by enoyl-[acyl-carrier protein] reductase I: AOB58_986.
25. Tetradecanoyl-[acp] + Malonyl-[acyl-carrier protein] => 3-Oxohexadecanoyl-[acp]. Tetradecanoyl-[acp] + Malonyl-[acyl-carrier protein] <=> 3-Oxohexadecanoyl-[acp] + CO2 + Acyl-carrier protein (R04968, EC 2.3.1.179). Catalysed by 3-oxoacyl-[acyl-carrier-protein] synthase II: AOB58_1009.
26. 3-Oxohexadecanoyl-[acp] <=> (3R)-3-Hydroxypalmitoyl-[acyl-carrier protein]. Reaction R04543.
27. (3R)-3-Hydroxypalmitoyl-[acyl-carrier protein] <=> trans-Hexadec-2-enoyl-[acp]. (3R)-3-Hydroxypalmitoyl-[acyl-carrier protein] <=> trans-Hexadec-2-enoyl-[acp] + H2O (R04544, EC 4.2.1.59). Catalysed by 3-hydroxyacyl-[acyl-carrier-protein] dehydratase: AOB58_2648.
28. trans-Hexadec-2-enoyl-[acp] <=> Hexadecanoyl-[acp]. Hexadecanoyl-[acp] + NAD+ <=> trans-Hexadec-2-enoyl-[acp] + NADH + H+ (R04969, EC 1.3.1.9). Catalysed by enoyl-[acyl-carrier protein] reductase I: AOB58_986. Alternatively: Hexadecanoyl-[acp] + NADP+ <=> trans-Hexadec-2-enoyl-[acp] + NADPH + H+ (R04970, EC 1.3.1.10). Catalysed by enoyl-[acyl-carrier protein] reductase I: AOB58_986.

[Fatty acid biosynthesis, initiation (module M00082, complete in this genome)]
1. Acetyl-CoA <=> Malonyl-CoA. ATP + Acetyl-CoA + HCO3- <=> ADP + Orthophosphate + Malonyl-CoA (R00742, EC 6.4.1.2). Catalysed by acetyl-CoA carboxylase, biotin carboxylase subunit: AOB58_338, AOB58_413; acetyl-CoA carboxylase carboxyl transferase subunit alpha: AOB58_249; acetyl-CoA carboxylase carboxyl transferase subunit beta: AOB58_248; acetyl-CoA carboxylase biotin carboxyl carrier protein: AOB58_337, AOB58_412.
2. Malonyl-CoA => Malonyl-[acyl-carrier protein]. Malonyl-CoA + Acyl-carrier protein <=> CoA + Malonyl-[acyl-carrier protein] (R01626, EC 2.3.1.39). Catalysed by [acyl-carrier-protein] S-malonyltransferase: AOB58_717.
3. From the substrate of step 1: Acetyl-CoA => Acetyl-[acyl-carrier protein]. Reaction R01624.
4. Acetyl-[acyl-carrier protein] + Malonyl-[acyl-carrier protein] => Acetoacetyl-[acp]. Reaction R04355 (AOB58_1009), as in step 1 of module M00083.
- Alternative to steps 3-4: Acetyl-CoA + Malonyl-[acyl-carrier protein] => Acetoacetyl-[acp]. Acetyl-CoA + Malonyl-[acyl-carrier protein] <=> Acetoacetyl-[acp] + CoA + CO2 (R10707, EC 2.3.1.180). Catalysed by 3-oxoacyl-[acyl-carrier-protein] synthase III: AOB58_1010.

[Further reactions]
- Hexadecanoic acid => Palmitoyl-CoA. ATP + Hexadecanoic acid + CoA <=> AMP + Palmitoyl-CoA + Diphosphate (R01280, EC 6.2.1.3). Catalysed by long-chain-fatty-acid---CoA ligase: AOB58_1742.
- Acyl-[acyl-carrier protein] + Malonyl-[acyl-carrier protein] => 3-Oxoacyl-[acyl-carrier protein]. Acyl-[acyl-carrier protein] + Malonyl-[acyl-carrier protein] <=> 3-Oxoacyl-[acyl-carrier protein] + CO2 + Acyl-carrier protein (R02768, EC 2.3.1.179). Catalysed by 3-oxoacyl-[acyl-carrier-protein] synthase II: AOB58_1009.
- (3R)-3-Hydroxyacyl-[acyl-carrier protein] <=> trans-2,3-Dehydroacyl-[acyl-carrier protein]. (3R)-3-Hydroxyacyl-[acyl-carrier protein] <=> trans-2,3-Dehydroacyl-[acyl-carrier protein] + H2O (R10208, EC 4.2.1.59). Catalysed by 3-hydroxyacyl-[acyl-carrier-protein] dehydratase: AOB58_2648.
- trans-2,3-Dehydroacyl-[acyl-carrier protein] <=> Acyl-[acyl-carrier protein]. Acyl-[acyl-carrier protein] + NAD+ <=> trans-2,3-Dehydroacyl-[acyl-carrier protein] + NADH + H+ (R01403, EC 1.3.1.9). Catalysed by enoyl-[acyl-carrier protein] reductase I: AOB58_986.
- trans-2,3-Dehydroacyl-[acyl-carrier protein] <=> Acyl-[acyl-carrier protein]. Acyl-[acyl-carrier protein] + NADP+ <=> trans-2,3-Dehydroacyl-[acyl-carrier protein] + NADPH + H+ (R01404, EC 1.3.1.10). Catalysed by enoyl-[acyl-carrier protein] reductase I: AOB58_986.
- Hexadecanoyl-[acp] + Malonyl-[acyl-carrier protein] => 3-Oxostearoyl-[acp]. Hexadecanoyl-[acp] + Malonyl-[acyl-carrier protein] <=> 3-Oxostearoyl-[acp] + Acyl-carrier protein + CO2 (R07762, EC 2.3.1.179). Catalysed by 3-oxoacyl-[acyl-carrier-protein] synthase II: AOB58_1009.
- (3R)-3-Hydroxyoctadecanoyl-[acyl-carrier protein] <=> (2E)-Octadecenoyl-[acp]. (3R)-3-Hydroxyoctadecanoyl-[acyl-carrier protein] <=> (2E)-Octadecenoyl-[acp] + H2O (R07764, EC 2.3.1.-, 4.2.1.-). Catalysed by 3-hydroxyacyl-[acyl-carrier-protein] dehydratase: AOB58_2648.
- (2E)-Octadecenoyl-[acp] <=> Octadecanoyl-[acyl-carrier protein]. (2E)-Octadecenoyl-[acp] + NADH + H+ <=> Octadecanoyl-[acyl-carrier protein] + NAD+ (R07765, EC 1.3.1.9). Catalysed by enoyl-[acyl-carrier protein] reductase I: AOB58_986.
- Long-chain fatty acid => Long-chain acyl-CoA. ATP + Long-chain fatty acid + CoA <=> AMP + Diphosphate + Long-chain acyl-CoA (R00390, EC 6.2.1.3). Catalysed by long-chain-fatty-acid---CoA ligase: AOB58_1742.

[Modules complete in this genome]
- beta-Oxidation, acyl-CoA synthesis (M00086)
- Fatty acid biosynthesis, initiation (M00082)
- Fatty acid biosynthesis, elongation (M00083)
